# Protein modification > targeting peptide maturation

Organism: Durio zibethinus
Source: MapMan bin assignment (PLAZA 5.0)

Protein modification > targeting peptide maturation > endomembrane system (36):
- Duzib128G2055
- Duzib251G0716
- Duzib068G1385
- Duzib235G1117
- Duzib068G1421
- Duzib168G0574
- Duzib133G0177
- Duzib168G2072
- Duzib168G0462
- Duzib205G0735
- Duzib128G1814
- Duzib248G1577
- Duzib160G0337
- Duzib268G0993
- Duzib205G1457
- Duzib106G0197
- Duzib151G1140
- Duzib268G0364
- Duzib150G1361
- Duzib212G0958
- Duzib187G1466
- Duzib187G1992
- Duzib160G0181
- Duzib128G0422
- Duzib114G0190
- Duzib177G0407
- Duzib150G0768
- Duzib268G1074
- Duzib068G0896
- Duzib177G0925
- Duzib170G0109
- Duzib205G1672
- Duzib170G0366
- Duzib187G1831
- Duzib084G0849
- Duzib138G1598

Protein modification > targeting peptide maturation > mitochondrion (20):
Duzib177G1111, Duzib128G0271, Duzib205G0588, Duzib147G0181, Duzib187G0326, Duzib192G0213, Duzib264G0348, Duzib093G1838, Duzib187G1747, Duzib264G1042, Duzib187G0818, Duzib147G0263, Duzib264G0135, Duzib150G0629, Duzib168G1066, Duzib242G0002, Duzib192G0923, Duzib106G0434, Duzib187G0484, Duzib052G0714

Protein modification > targeting peptide maturation > plastid (15):
- Duzib106G1478
- Duzib093G0207
- Duzib106G0561
- Duzib114G0722
- Duzib177G0756
- Duzib151G0805
- Duzib128G1787
- Duzib248G0791
- Duzib116G0433
- Duzib160G0314
- Duzib106G1634
- Duzib251G0812
- Duzib168G2394
- Duzib093G1800
- Duzib041G0237

Identifier: 18.11
Parent bin: Protein modification
Child terms with annotated genes: Protein modification > targeting peptide maturation > endomembrane system (36); Protein modification > targeting peptide maturation > mitochondrion (20); Protein modification > targeting peptide maturation > plastid (15)
